Cysteine biosynthesis in Haliovirga abyssi IC12

Genome GCF_030295325.1 (Fusobacteriota); 2 of 8 orthologous groups present.

- CysE, Serine acetyltransferase (COG1045; EC 2.3.1.30): RDY08_RS08870 (WP_307904018.1, 220 aa)
  L-serine + acetyl-CoA = O-acetyl-L-serine + CoA
- CysK, Cysteine synthase (COG0031; EC 2.5.1.47): RDY08_RS09140 (WP_307904081.1, 305 aa)
  O-acetyl-L-serine + hydrogen sulfide = L-cysteine + acetate
Not found in this genome: CysN (COG2895), MET3 (COG2046), CysC (COG0529), CysH (COG0175), CysJ (COG0369), CysI (COG0155)
